One subsystem of EMBL GEMs Skermanella stibiiresistens SB22, a genome-scale metabolic model of Skermanella stibiiresistens SB22: 163 reactions and 140 genes (part 1 of 2).
The model file names no subsystems; reactions are grouped by the subsystem or pathway that their identifiers have in BiGG, VMH, KEGG or MetaCyc, so a group may be only a fragment of its pathway.

- 1,2-Diacyl-sn-glycerol (ditetradecanoyl, n-C14:0) [periplasm] => 1,2-Diacyl-sn-glycerol (ditetradecanoyl, n-C14:0) [cytosol]. 1,2 diacylglycerol transport via flipping (periplasm to cytoplasm, n-C14:0), no gene assigned.
- 1,2-Diacyl-sn-glycerol (ditetradec-7-enoyl, n-C14:1) [periplasm] => 1,2-Diacyl-sn-glycerol (ditetradec-7-enoyl, n-C14:1) [cytosol]. 1,2 diacylglycerol transport via flipping (periplasm to cytoplasm, n-C14:1), no gene assigned.
- 1,2-Diacyl-sn-glycerol (dihexadecanoyl, n-C16:0) [periplasm] => 1,2-Diacyl-sn-glycerol (dihexadecanoyl, n-C16:0) [cytosol]. 1,2 diacylglycerol transport via flipping (periplasm to cytoplasm, n-C16:0), no gene assigned.
- 1,2-Diacyl-sn-glycerol (dihexadec-9-enoyl, n-C16:1) [periplasm] => 1,2-Diacyl-sn-glycerol (dihexadec-9-enoyl, n-C16:1) [cytosol]. 1,2 diacylglycerol transport via flipping (periplasm to cytoplasm, n-C16:1), no gene assigned.
- 1,2-Diacyl-sn-glycerol (dioctadec-11-enoyl, n-C18:1) [periplasm] => 1,2-Diacyl-sn-glycerol (dioctadec-11-enoyl, n-C18:1) [cytosol]. 1,2 diacylglycerol transport via flipping (periplasm to cytoplasm, n-C18:1), no gene assigned.
- 2-Acyl-sn-glycero-3-phosphoethanolamine (n-C12:0) [periplasm] => 2-Acyl-sn-glycero-3-phosphoethanolamine (n-C12:0) [cytosol]. 2-Acyl-sn-glycero-3-phosphoethanolamine (n-C12:0) transporter via facilitated diffusion (periplasm), no gene assigned.
- 2-Acyl-sn-glycero-3-phosphoethanolamine (n-C14:0) [periplasm] => 2-Acyl-sn-glycero-3-phosphoethanolamine (n-C14:0) [cytosol]. 2-Acyl-sn-glycero-3-phosphoethanolamine (n-C14:0) transporter via facilitated diffusion (periplasm), no gene assigned.
- 2-Acyl-sn-glycero-3-phosphoethanolamine (n-C14:1) [periplasm] => 2-Acyl-sn-glycero-3-phosphoethanolamine (n-C14:1) [cytosol]. 2-Acyl-sn-glycero-3-phosphoethanolamine (n-C14:1) transporter via facilitated diffusion (periplasm), no gene assigned.
- 2-Acyl-sn-glycero-3-phosphoethanolamine (n-C16:0) [periplasm] => 2-Acyl-sn-glycero-3-phosphoethanolamine (n-C16:0) [cytosol]. 2-Acyl-sn-glycero-3-phosphoethanolamine (n-C16:0) transporter via facilitated diffusion (periplasm), no gene assigned.
- 2-Acyl-sn-glycero-3-phosphoethanolamine (n-C16:1) [periplasm] => 2-Acyl-sn-glycero-3-phosphoethanolamine (n-C16:1) [cytosol]. 2-Acyl-sn-glycero-3-phosphoethanolamine (n-C16:1) transporter via facilitated diffusion (periplasm), no gene assigned.
- 2-Acyl-sn-glycero-3-phosphoethanolamine (n-C18:1) [periplasm] => 2-Acyl-sn-glycero-3-phosphoethanolamine (n-C18:1) [cytosol]. 2-Acyl-sn-glycero-3-phosphoethanolamine (n-C18:1) transporter via facilitated diffusion (periplasm), no gene assigned.
- H+ [periplasm] + 2-Dehydro-D-gluconate [periplasm] => H+ [cytosol] + 2-Dehydro-D-gluconate [cytosol]. 2DHGLCNkt tpp, no gene assigned.
- Phosphate [cytosol] + D-Glycerate 2-phosphate [periplasm] => D-Glycerate 2-phosphate [cytosol] + Phosphate [periplasm]. D Glycerate 2 phosphate phosphate antiporter periplasm, no gene assigned.
- H+ [periplasm] + 3,4-Dihydroxybenzoate [periplasm] <=> H+ [cytosol] + 3,4-Dihydroxybenzoate [cytosol]. 3,4DHBZ1t LPAREN pp RPAREN, encoded by WP_051514070.1.
- H+ [periplasm] + 3-Oxoadipate [periplasm] <=> H+ [cytosol] + 3-Oxoadipate [cytosol]. 3OXOADPt LPAREN pp RPAREN, encoded by WP_037457497.1.
- Phosphate [cytosol] + 3-Phospho-D-glycerate [periplasm] => 3-Phospho-D-glycerate [cytosol] + Phosphate [periplasm]. 3 Phospho D glycerate phosphate antiporter periplasm, no gene assigned.
- H+ [periplasm] + 4-Hydroxybenzaldehyde [periplasm] => H+ [cytosol] + 4-Hydroxybenzaldehyde [cytosol]. 4-hydroxybenzoaldehyde transport in via proton symport  (periplasm), no gene assigned.
- H+ [periplasm] + 4-Hydroxyphenylacetate [periplasm] => H+ [cytosol] + 4-Hydroxyphenylacetate [cytosol]. 4 hydroxyphenylacetate transport in via proton symport periplasm, encoded by WP_037448840.1 or WP_037454678.1 or WP_051512298.1 or WP_051513946.1.
- H+ [periplasm] + 4-Hydroxy-L-threonine [periplasm] <=> 4-Hydroxy-L-threonine [cytosol] + H+ [cytosol]. 4-hydroxy-L-threonine transport, no gene assigned.
- Cis-Aconitate [periplasm] => Cis-Aconitate [cytosol]. Cisaconitate transport periplasm, no gene assigned.
- Acetate [periplasm] + H+ [periplasm] <=> Acetate [cytosol] + H+ [cytosol]. Acetate reversible transport via proton symport (periplasm), encoded by WP_051512903.1.
- Acetate [periplasm] + Sodium [periplasm] <=> Acetate [cytosol] + Sodium [cytosol]. Na+/Acetate symport (periplasm), encoded by WP_037457135.1 or WP_051511525.1.
- 2-Oxoglutarate [periplasm] + H+ [periplasm] <=> 2-Oxoglutarate [cytosol] + H+ [cytosol]. 2-oxoglutarate reversible transport via symport (periplasm), encoded by WP_037457497.1.
- ATP [cytosol] + H2O [cytosol] + D-Alanyl-D-alanine [periplasm] => ADP [cytosol] + D-Alanyl-D-alanine [cytosol] + H+ [cytosol] + Phosphate [cytosol]. D-alanyl-D-alanine (DalaDala) transport via ABC system (periplasm), encoded by WP_037452226.1 and WP_037452229.1 and WP_037452232.1 and WP_037452235.1 and WP_051512291.1.
- Arsenite [cytosol] + Sodium [periplasm] => Sodium [cytosol] + Arsenite [periplasm]. Arsenite transporter via sodium antiport (periplasm), encoded by WP_037457026.1.
- ATP [cytosol] + H2O [cytosol] + L-Aspartate [periplasm] => ADP [cytosol] + L-Aspartate [cytosol] + H+ [cytosol] + Phosphate [cytosol]. L-aspartate transport via ABC system (periplasm) (EC 3.6.3.21), encoded by WP_037448405.1 and WP_037448408.1 and WP_037448411.1 and WP_051511630.1.
- L-Aspartate [periplasm] + 2 H+ [periplasm] => L-Aspartate [cytosol] + 2 H+ [cytosol]. Aspartate transport via proton symport (2 H) (periplasm), encoded by WP_051512903.1.
- ATP [cytosol] + H2O [cytosol] + Butanesulfonate [periplasm] => ADP [cytosol] + Butanesulfonate [cytosol] + H+ [cytosol] + Phosphate [cytosol]. Butanesulfonate transport via ABC system (periplasm), encoded by (WP_037448263.1 and WP_084164987.1 and WP_084164988.1) or (WP_037448465.1 and WP_037448468.1 and WP_051511527.1) or (WP_037448465.1 and WP_037450977.1 and WP_051511527.1) or (WP_037448465.1 and WP_037450977.1 and WP_084165002.1) or (WP_037450540.1 and WP_084164987.1 and WP_084164988.1) or (WP_037454503.1 and WP_084164987.1 and WP_084164988.1) or (WP_037459269.1 and WP_084164987.1 and WP_084164988.1).
- H+ [periplasm] + Benzaldehyde [periplasm] => H+ [cytosol] + Benzaldehyde [cytosol]. Benzaldehyde transport in via proton symport (periplasm), no gene assigned.
- H+ [periplasm] + Benzoate [periplasm] => H+ [cytosol] + Benzoate [cytosol]. Benzoate transport in via proton symport (periplasm), encoded by WP_051512903.1 or WP_084164873.1.
- ATP [cytosol] + H2O [cytosol] + Calcium [periplasm] => ADP [cytosol] + Calcium [cytosol] + H+ [cytosol] + Phosphate [cytosol]. Calcium transport via ABC system (periplasm) (EC 3.6.3.8), encoded by WP_051512185.1.
- ATP [cytosol] + H2O [cytosol] + Cys-Gly [periplasm] => ADP [cytosol] + Cys-Gly [cytosol] + H+ [cytosol] + Phosphate [cytosol]. L-Cysteinylglycine (Cys-Gly) transport via ABC system (periplasm), encoded by WP_037452226.1 and WP_037452229.1 and WP_037452232.1 and WP_037452235.1 and WP_051512291.1.
- Choline [periplasm] + H+ [periplasm] => Choline [cytosol] + H+ [cytosol]. Choline transport via proton symport (periplasm), encoded by WP_037460650.1.
- CO2 [periplasm] <=> CO2 [cytosol]. CO2 transporter via diffusion (periplasm), spontaneous (no gene).
- ATP [cytosol] + H2O [cytosol] + L-Carnitine [periplasm] => ADP [cytosol] + L-Carnitine [cytosol] + H+ [cytosol] + Phosphate [cytosol]. L-carnitine transport via ABC system (periplasm), encoded by WP_051512897.1 and WP_051512899.1 and WP_084164168.1.
- L-Carnitine [periplasm] + H+ [periplasm] <=> L-Carnitine [cytosol] + H+ [cytosol]. L-carnitine outward transport (H+ antiport), encoded by WP_051512616.1.
- ATP [cytosol] + H2O [cytosol] + D-Carnitine [periplasm] => ADP [cytosol] + D-Carnitine [cytosol] + H+ [cytosol] + Phosphate [cytosol]. D-carnitine transport via ABC system (periplasm), encoded by WP_051512897.1 and WP_051512899.1 and WP_084164168.1.
- D-Carnitine [periplasm] + H+ [periplasm] <=> D-Carnitine [cytosol] + H+ [cytosol]. D-carnitine outward transport (H+ antiport), encoded by WP_051512616.1.
- ATP [cytosol] + H2O [cytosol] + Chromate [periplasm] => ADP [cytosol] + H+ [cytosol] + Phosphate [cytosol] + Chromate [cytosol]. Chromate transport via ABC system (periplasm), encoded by WP_037457647.1 and WP_051512836.1 and WP_051512838.1 and WP_051512840.1.
- ATP [cytosol] + H2O [cytosol] + Crotonobetaine [periplasm] => ADP [cytosol] + Crotonobetaine [cytosol] + H+ [cytosol] + Phosphate [cytosol]. Crotonobetaine transport via ABC system (periplasm), encoded by WP_051512897.1 and WP_051512899.1 and WP_084164168.1.
- Crotonobetaine [periplasm] + H+ [periplasm] <=> Crotonobetaine [cytosol] + H+ [cytosol]. Cronobetaine outward transport (H+ antiport), encoded by WP_051512616.1.
- D-Alanine [periplasm] + H+ [periplasm] => D-Alanine [cytosol] + H+ [cytosol]. D-alanine transport in via proton symport (periplasm), no gene assigned.
- H+ [periplasm] + D Arabinose [cytosol] => H+ [cytosol] + D Arabinose [periplasm]. D-arabinose transport via proton antiport (periplasm), encoded by WP_037457432.1 or WP_051513093.1.
- 2-Dehydro-3-deoxy-D-gluconate [periplasm] + H+ [periplasm] <=> 2-Dehydro-3-deoxy-D-gluconate [cytosol] + H+ [cytosol]. 2-dehydro-3-deoxy-D-gluconate transport via proton symport, reversible (periplasm), encoded by WP_037448626.1.
- H+ [periplasm] + D-Lactate [periplasm] <=> H+ [cytosol] + D-Lactate [cytosol]. D-lactate transport via proton symport (periplasm), encoded by WP_037460361.1.
- H+ [periplasm] + Deoxyribose [periplasm] <=> H+ [cytosol] + Deoxyribose [cytosol]. Deoxy D ribose transport via proton symport periplasm, no gene assigned.
- H+ [periplasm] + 1-deoxy-D-xylulose [periplasm] => 1-deoxy-D-xylulose [cytosol] + H+ [cytosol]. 1-deoxy-d-xyluose transport, no gene assigned.
- ATP [cytosol] + H2O [cytosol] + Ethanesulfonate [periplasm] => ADP [cytosol] + Ethanesulfonate [cytosol] + H+ [cytosol] + Phosphate [cytosol]. Ethanesulfonate transport via ABC system (periplasm), encoded by (WP_037448263.1 and WP_084164987.1 and WP_084164988.1) or (WP_037450540.1 and WP_084164987.1 and WP_084164988.1) or (WP_037454503.1 and WP_084164987.1 and WP_084164988.1) or (WP_037459269.1 and WP_084164987.1 and WP_084164988.1) or (WP_051512787.1 and WP_084164987.1 and WP_084164988.1).
- Ethanol [periplasm] <=> Ethanol [cytosol]. Ethanol reversible transport via diffusion (periplasm), spontaneous (no gene).
- ATP [cytosol] + Coenzyme A [cytosol] + H+ [periplasm] + Isobutyrate [periplasm] => AMP [cytosol] + H+ [cytosol] + Diphosphate [cytosol] + Isobutyryl-CoA [cytosol]. Fatty-acid--CoA ligase (isobutanoate transport via vectoral Co-A coupling), no gene assigned.
- ATP [cytosol] + Enterochelin [cytosol] + H2O [cytosol] => ADP [cytosol] + H+ [cytosol] + Phosphate [cytosol] + Enterochelin [periplasm]. Enterochelin transport2 via ABC system periplasm, encoded by WP_037455078.1 or WP_084165022.1.
- Enterochelin [cytosol] + H+ [periplasm] => H+ [cytosol] + Enterochelin [periplasm]. Enterochelin transport (secretion), encoded by WP_051512794.1.
- Formamide [cytosol] <=> Formamide [periplasm]. Formamide transport, no gene assigned.
- Fumarate [periplasm] + 2 H+ [periplasm] => Fumarate [cytosol] + 2 H+ [cytosol]. Fumarate transport via proton symport (2 H) (periplasm), encoded by WP_051512903.1.
- ATP [cytosol] + H2O [cytosol] + Sn-Glycero-3-phosphocholine [periplasm] => ADP [cytosol] + Sn-Glycero-3-phosphocholine [cytosol] + H+ [cytosol] + Phosphate [cytosol]. Sn-glycerol-3-phosphocholine transport via ABC system (periplasm), encoded by (WP_037449673.1 and WP_037449675.1 and WP_037449677.1 and WP_084164594.1) or (WP_037449673.1 and WP_037449675.1 and WP_037454711.1 and WP_084164594.1).
- ATP [cytosol] + H2O [cytosol] + Sn-Glycero-3-phosphoethanolamine [periplasm] => ADP [cytosol] + Sn-Glycero-3-phosphoethanolamine [cytosol] + H+ [cytosol] + Phosphate [cytosol]. Sn-glycerol-3-phosphoethanolamine transport via ABC system (periplasm), encoded by (WP_037449673.1 and WP_037449675.1 and WP_037449677.1 and WP_084164594.1) or (WP_037449673.1 and WP_037449675.1 and WP_037454711.1 and WP_084164594.1).
- ATP [cytosol] + H2O [cytosol] + Glycerophosphoglycerol [periplasm] => ADP [cytosol] + Glycerophosphoglycerol [cytosol] + H+ [cytosol] + Phosphate [cytosol]. Sn-glycerol-3-phosphoglycerol transport via ABC system (periplasm), encoded by (WP_037449673.1 and WP_037449675.1 and WP_037449677.1 and WP_084164594.1) or (WP_037449673.1 and WP_037449675.1 and WP_037454711.1 and WP_084164594.1).
- ATP [cytosol] + H2O [cytosol] + Sn-Glycero-3-phospho-1-inositol [periplasm] => ADP [cytosol] + Sn-Glycero-3-phospho-1-inositol [cytosol] + H+ [cytosol] + Phosphate [cytosol]. Sn-glycerol-3-phosphoethanolamine transport via ABC system (periplasm), encoded by (WP_037449673.1 and WP_037449675.1 and WP_037449677.1 and WP_084164594.1) or (WP_037449673.1 and WP_037449675.1 and WP_037454711.1 and WP_084164594.1).
- ATP [cytosol] + H2O [cytosol] + Glycerophosphoserine [periplasm] => ADP [cytosol] + Glycerophosphoserine [cytosol] + H+ [cytosol] + Phosphate [cytosol]. Sn-glycerol-3-phosphoserine transport via ABC system (periplasm), encoded by (WP_037449673.1 and WP_037449675.1 and WP_037449677.1 and WP_084164594.1) or (WP_037449673.1 and WP_037449675.1 and WP_037454711.1 and WP_084164594.1).
- ATP [cytosol] + H2O [cytosol] + D-Galactose [periplasm] => ADP [cytosol] + D-Galactose [cytosol] + H+ [cytosol] + Phosphate [cytosol]. D-galactose transport via ABC system (periplasm) (EC 3.6.3.17), encoded by (WP_037450702.1 and WP_037450705.1 and WP_037450712.1 and WP_037451025.1) or (WP_037450702.1 and WP_037450712.1 and WP_037450725.1 and WP_037451025.1).
- D-Galacturonate [periplasm] + H+ [periplasm] <=> D-Galacturonate [cytosol] + H+ [cytosol]. D-galacturonate transport via proton symport, reversible (periplasm), encoded by WP_037455178.1 or WP_037455438.1.
- D-Gluconate [periplasm] + H+ [periplasm] <=> D-Gluconate [cytosol] + H+ [cytosol]. D-gluconate transport via proton symport, reversible (periplasm), encoded by WP_037446783.1 or WP_037456267.1.
- D-Glucuronate [periplasm] + H+ [periplasm] <=> D-Glucuronate [cytosol] + H+ [cytosol]. D-glucuronate transport via proton symport, reversible (periplasm), encoded by WP_037448626.1 or WP_037455178.1 or WP_037455438.1.
- ATP [cytosol] + H2O [cytosol] + L-Glutamate [periplasm] => ADP [cytosol] + L-Glutamate [cytosol] + H+ [cytosol] + Phosphate [cytosol]. L-glutamate transport via ABC system (periplasm) (EC 3.6.3.21), encoded by WP_037448405.1 and WP_037448408.1 and WP_037448411.1 and WP_051511630.1.
- L-Glutamate [periplasm] + Sodium [periplasm] => L-Glutamate [cytosol] + Sodium [cytosol]. Na+/glutamate symport (periplasm), encoded by WP_037448265.1.
- ATP [cytosol] + H2O [cytosol] + Glycerol 2-phosphate [periplasm] => ADP [cytosol] + Glycerol 2-phosphate [cytosol] + H+ [cytosol] + Phosphate [cytosol]. Sn-Glycerol 2-phosphate transport via ABC system (periplasm), encoded by (WP_037449673.1 and WP_037449675.1 and WP_037449677.1 and WP_084164594.1) or (WP_037449673.1 and WP_037449675.1 and WP_037454711.1 and WP_084164594.1).
- ATP [cytosol] + H2O [cytosol] + Glycerol 3-phosphate [periplasm] => ADP [cytosol] + Glycerol 3-phosphate [cytosol] + H+ [cytosol] + Phosphate [cytosol]. Sn-Glycerol 3-phosphate transport via ABC system (periplasm) (EC 3.6.3.20), encoded by (WP_037449673.1 and WP_037449675.1 and WP_037449677.1 and WP_084164594.1) or (WP_037449673.1 and WP_037449675.1 and WP_037454711.1 and WP_084164594.1).
- Glycolate [periplasm] + H+ [periplasm] <=> Glycolate [cytosol] + H+ [cytosol]. Glycolate transport via proton symport, reversible (periplasm), encoded by WP_037460361.1.
- Glycolate [periplasm] + Sodium [periplasm] => Glycolate [cytosol] + Sodium [cytosol]. Glycolate transport via sodium symport (periplasm), encoded by WP_037457135.1 or WP_051511525.1.
- Glycerol [cytosol] <=> Glycerol [periplasm]. Glycerol transport via channel (periplasm), spontaneous (no gene).
- H+ [periplasm] + L-gulonate [periplasm] <=> H+ [cytosol] + L-gulonate [cytosol]. L-gulonate transport, no gene assigned.
- H2O [periplasm] <=> H2O [cytosol]. H2O transport via diffusion (periplasm), encoded by WP_037459715.1 (can also be spontaneous).
- H2 [periplasm] <=> H2 [cytosol]. Hydrogen transport diffusion (periplasm), spontaneous (no gene).
- ATP [cytosol] + H2O [cytosol] + L-Histidine [periplasm] => ADP [cytosol] + H+ [cytosol] + L-Histidine [cytosol] + Phosphate [cytosol]. L-histidine transport via ABC system (periplasm) (EC 3.6.3.21), encoded by (WP_037452835.1 and WP_084164729.1) or (WP_037448405.1 and WP_037448408.1 and WP_037448411.1 and WP_051511630.1).
- H+ [periplasm] + Isocitrate [periplasm] <=> H+ [cytosol] + Isocitrate [cytosol]. ICITt kt, no gene assigned.
- ATP [cytosol] + H2O [cytosol] + L-Isoleucine [periplasm] => ADP [cytosol] + H+ [cytosol] + L-Isoleucine [cytosol] + Phosphate [cytosol]. L-isoleucine transport via ABC system (periplasm), encoded by (WP_037448405.1 and WP_037448408.1 and WP_037448411.1 and WP_051511630.1) or (WP_037446959.1 and WP_037446963.1 and WP_037446965.1 and WP_037447111.1 and WP_037447685.1) or (WP_037446959.1 and WP_037446965.1 and WP_037446968.1 and WP_037447685.1 and WP_037453376.1) or (WP_037446959.1 and WP_037446965.1 and WP_037447111.1 and WP_037447685.1 and WP_051512727.1) or (WP_037447980.1 and WP_037447985.1 and WP_037457780.1 and WP_037457781.1 and WP_051512891.1).
- ATP [cytosol] + H2O [cytosol] + Isethionic acid [periplasm] => ADP [cytosol] + H+ [cytosol] + Isethionic acid [cytosol] + Phosphate [cytosol]. Isethionate transport via ABC system (periplasm), encoded by (WP_037448263.1 and WP_084164987.1 and WP_084164988.1) or (WP_037448465.1 and WP_037448468.1 and WP_051511527.1) or (WP_037448465.1 and WP_037450977.1 and WP_051511527.1) or (WP_037448465.1 and WP_037450977.1 and WP_084165002.1) or (WP_037450540.1 and WP_084164987.1 and WP_084164988.1) or (WP_037454503.1 and WP_084164987.1 and WP_084164988.1) or (WP_037459269.1 and WP_084164987.1 and WP_084164988.1) or (WP_051512787.1 and WP_084164987.1 and WP_084164988.1).
- ATP [cytosol] + H2O [cytosol] + KDO(2)-lipid IV(A) [cytosol] => ADP [cytosol] + H+ [cytosol] + Phosphate [cytosol] + KDO(2)-lipid IV(A) [periplasm]. KDO(2)-lipid IV A transport via ABC system (periplasm), encoded by WP_051512851.1 or WP_051513260.1 or WP_084165283.1.
- ATP [cytosol] + H2O [cytosol] + L-Leucine [periplasm] => ADP [cytosol] + H+ [cytosol] + L-Leucine [cytosol] + Phosphate [cytosol]. L-leucine transport via ABC system (periplasm), encoded by (WP_037446959.1 and WP_037446963.1 and WP_037446965.1 and WP_037447685.1) or (WP_037448405.1 and WP_037448408.1 and WP_037448411.1 and WP_051511630.1) or (WP_037446959.1 and WP_037446963.1 and WP_037446965.1 and WP_037447111.1 and WP_037447685.1) or (WP_037446959.1 and WP_037446965.1 and WP_037446968.1 and WP_037447685.1 and WP_037453376.1) or (WP_037446959.1 and WP_037446965.1 and WP_037447111.1 and WP_037447685.1 and WP_051512727.1) or (WP_037447980.1 and WP_037447985.1 and WP_037457780.1 and WP_037457781.1 and WP_051512891.1).
- H+ [periplasm] + L-Lactate [periplasm] <=> H+ [cytosol] + L-Lactate [cytosol]. L-lactate reversible transport via proton symport (periplasm), encoded by WP_037460361.1.
- 2 H+ [periplasm] + D-Malate [periplasm] => 2 H+ [cytosol] + D-Malate [cytosol]. D-Malate transport via proton symport (2 H) (periplasm), encoded by WP_051512903.1.
- 2 H+ [periplasm] + L-Malate [periplasm] => 2 H+ [cytosol] + L-Malate [cytosol]. Malate transport via proton symport (2 H) (periplasm), encoded by WP_051512903.1.
- Methanol [periplasm] <=> Methanol [cytosol]. Methanol reversible transport via diffusion (periplasm), spontaneous (no gene).
- ATP [cytosol] + H2O [cytosol] + L-Methionine [periplasm] => ADP [cytosol] + H+ [cytosol] + L-Methionine [cytosol] + Phosphate [cytosol]. L-methionine transport via ABC system (periplasm), encoded by (WP_037450089.1 and WP_037450091.1) or (WP_037450089.1 and WP_037450091.1 and WP_037450094.1) or (WP_037448405.1 and WP_037448408.1 and WP_037448411.1 and WP_051511630.1).
- H+ [periplasm] + Mn2+ [periplasm] => H+ [cytosol] + Mn2+ [cytosol]. Manganese (Mn+2) transport in via proton symport (periplasm), encoded by WP_037459871.1.
- ATP [cytosol] + H2O [cytosol] + Methanesulfonate [periplasm] => ADP [cytosol] + H+ [cytosol] + Methanesulfonate [cytosol] + Phosphate [cytosol]. Methanesulfonate transport via ABC system (periplasm), encoded by (WP_037448263.1 and WP_084164987.1 and WP_084164988.1) or (WP_037450540.1 and WP_084164987.1 and WP_084164988.1) or (WP_037454503.1 and WP_084164987.1 and WP_084164988.1) or (WP_037459269.1 and WP_084164987.1 and WP_084164988.1) or (WP_051512787.1 and WP_084164987.1 and WP_084164988.1).
- 2 H+ [periplasm] + Oxaloacetate [periplasm] => 2 H+ [cytosol] + Oxaloacetate [cytosol]. Oxaloacetate transport via proton symport 2 H  periplasm, encoded by WP_051512903.1.
- 2 H+ [periplasm] + Orotate [periplasm] => 2 H+ [cytosol] + Orotate [cytosol]. Orotate transport via proton symport (2 H) (periplasm), encoded by WP_051512903.1.
- ATP [cytosol] + H2O [cytosol] + 1,2-didodecanoyl-sn-glycerol 3-phosphate [cytosol] => ADP [cytosol] + H+ [cytosol] + Phosphate [cytosol] + 1,2-didodecanoyl-sn-glycerol 3-phosphate [periplasm]. Phosphatidate transport via ABC system (n-C12:0, periplasm), encoded by WP_051512851.1 or WP_051513260.1 or WP_084165283.1.

Subsystem: Transport, Inner Membrane